CTP biosynthesis via salvage pathway in Psorophora albipes

Class: Pyrimidine metabolism. Proteins placed by automatic annotation (unreviewed entries).

Sub-pathway: CTP from cytidine
Step 1 of 3: uridine/cytidine kinase (EC 2.7.1.48). Genes: T1DGG5
  uridine + ATP = UMP + ADP + H(+) [RHEA:16825]
  cytidine + ATP = CMP + ADP + H(+) [RHEA:24674]
